Gut microbiome atlas model msp_0515: Reactions with no subsystem (part 1 of 3)
Organism: unclassified Clostridium (metagenomic species pangenome msp_0515)
510 reactions.

1. CoA:NAD+ oxidoreductase, EC 1.8.1.14
   NADH + H+ + CoA-disulfide -> NAD + 2 CoA  (cytosol)

2. Triphosphate phosphohydrolase, EC 3.6.1.25, 3.6.1.1
   Phosphate + PPi -> H2O + Triphosphate  (cytosol)

3. ATP:polyphosphate phosphotransferase, EC 2.7.4.1
   ADP + H+ + Triphosphate -> ATP + PPi  (cytosol)

4. adenylate kinase (Inorganic triphosphate), EC 2.7.4.3
   AMP + H+ + Triphosphate <-> ADP + PPi  (cytosol)

5. Adenosine 3',5'-bisphosphate 3'(2')-phosphohydrolase, EC 3.1.3.7
   H2O + Adenosine 3-5-bisphosphate -> Phosphate + AMP + H+  (cytosol)

6. S-Adenosyl-L-homocysteine aminohydrolase, EC 3.5.4.28
   NH3 + S-Inosyl-L-homocysteine -> H2O + S-Adenosyl-homocysteine + H+  (cytosol)

7. S-Adenosyl-L-methionine:uroporphyrin-III C-methyltransferase, EC 2.1.1.107
   2 S-Adenosyl-L-methionine + 2 H+ + Uroporphyrin III <-> 2 S-Adenosyl-homocysteine + Sirohydrochlorin  (cytosol)

8. S-adenosyl-L-methionine:cobalt-factor-II C20-methyltransferase, EC 2.1.1.151
   S-Adenosyl-L-methionine + Cobalt-precorrin 2 <-> S-Adenosyl-homocysteine + H+ + Cobalt-precorrin 3  (cytosol)

9. uroporphyrinogen methyltransferase, EC 2.1.1.107
   2 S-Adenosyl-L-methionine + UroporphyrinogenIII <-> 2 S-Adenosyl-homocysteine + 4 H+ + Sirohydrochlorin  (cytosol)

10. sirohydrochlorin ferrochelatase
   Fe2+ + Sirohydrochlorin <-> 2 H+ + Siroheme  (cytosol)

11. Biomass_Bacteria
   54.613 H2O + 59.98 ATP + 0.001787 NAD + 4.5e-05 NADH + 0.000335 NADPH + 0.000112 NADP + 0.000168 CoA + 0.01128 NH3 + 0.000223 FAD + 0.000223 Pyridoxal phosphate + 0.000223 S-Adenosyl-L-methionine + 0.000279 Acetyl-CoA + 0.2557 L-Glutamate + 0.000223 Heme + 0.003008 Mn2+ + 0.5953 Glycine + 0.003008 Zn2+ + 0.4991 L-Alanine + 0.2091 GTP + 0.3334 L-Lysine + 0.2342 L-Aspartate + 0.000223 GSH + 0.00376 Sulfate + 0.2874 L-Arginine + 0.1298 CTP + 0.2557 L-Glutamine + 0.2097 L-Serine + 0.000223 TPP + 0.003008 Cu2+ + 0.1493 L-Methionine + 0.1401 UTP + 0.004512 Ca2+ + 0.05523 L-Tryptophan + 0.18 L-Phenylalanine + 0.134 L-Tyrosine + 3.1e-05 Malonyl-CoA + 9.8e-05 Succinyl-CoA + 0.08899 L-Cysteine + 0.000223 Tetrahydrofolate + 0.004512 Cl- + 0.4378 L-Leucine + 0.02481 dATP + 0.03327 Putrescine + 0.0921 L-Histidine + 0.000223 5-10-Methylenetetrahydrofolate + 0.2148 L-Proline + 0.2342 L-Asparagine + 0.003008 Co2+ + 0.4119 L-Valine + 0.2465 L-Threonine + 0.000223 10-Formyltetrahydrofolate + 0.000223 Chorismate + 0.000223 Riboflavin + 0.02561 dGTP + 0.007519 Mg + 0.006744 Spermidine + 0.2823 L-Isoleucine + 0.000223 5-Methyltetrahydrofolate + 0.02561 dCTP + 0.02481 TTP + 0.000223 Siroheme + 5.5e-05 Bactoprenyl diphosphate + 0.006767 Fe2+ + 0.006767 fe3 + 0.001345 two linked disacharide tripeptide murein units (uncrosslinked, middle of chain) + 0.000605 two disacharide linked murein units, tripeptide crosslinked tetrapeptide (A2pm->D-ala) (middle of chain) + 0.005381 two linked disacharide tetrapeptide murein units (uncrosslinked, middle of chain) + 0.005448 two disacharide linked murein units, tetrapeptide corsslinked tetrapeptide (A2pm->D-ala) (middle of chain) + 0.000673 three disacharide linked murein units (tetrapeptide crosslinked tetrapeptide (A2pm->D-ala) & tetrapeptide corsslinked tetrapeptide (A2pm->D-ala)) (middle of chain) -> 59.81 ADP + 58.8062 Phosphate + 0.7498 PPi + 59.81 H+ + Biomass  (cytosol)

12. ATP:D-fructose 6-phosphotransferase, EC 2.7.1.1, 2.7.1.4
   ATP + D-Fructose -> ADP + D-fructose-6-phosphate  (cytosol)

13. Pyrophosphate:D-fructose-6-phosphate 1-phosphotransferase, EC 2.7.1.90
   PPi + D-fructose-6-phosphate -> Phosphate + H+ + D-fructose-1,6-bisphosphate  (cytosol)

14. CTP:D-fructose-6-phosphate 1-phosphotransferase, EC 2.7.1.11
   CTP + D-fructose-6-phosphate -> CDP + D-fructose-1,6-bisphosphate  (cytosol)

15. CTP:pyruvate O2-phosphotransferase, EC 2.7.1.40
   Phosphoenolpyruvate + CDP -> Pyruvate + CTP  (cytosol)

16. Cystathionine L-homocysteine-lyase (deaminating), EC 4.4.1.8
   H2O + Cystathionine <-> NH3 + Pyruvate + Homocysteine  (cytosol)

17. 2-Acetolactate pyruvate-lyase (carboxylating), EC 2.2.1.6
   TPP + ALCTT <-> Pyruvate + 2-Hydroxyethyl-ThPP  (cytosol)

18. rxn05938, EC 1.2.7.1
   CoA + Pyruvate + Oxidizedferredoxin -> CO2 + Acetyl-CoA + H+ + Reducedferredoxin  (cytosol)

19. Acetyl-CoA:maltose O-acetyltransferase, EC 2.3.1.79
   Acetyl-CoA + Maltose -> CoA + Acetyl-maltose  (cytosol)

20. Acetyl-CoA:kanamycin-B N6'-acetyltransferase, EC 2.3.1.82
   Acetyl-CoA + Bekanamycin -> CoA + H+ + N6'-Acetylkanamycin-B  (cytosol)

21. Acetyl-CoA:chloramphenicol O3-acetyltransferase, EC 2.3.1.28
   Acetyl-CoA + Chloramphenicol -> CoA + Chloramphenicol 3-acetate  (cytosol)

22. Acyl-CoA:beta-D-galactoside 6-acetyltransferase, EC 2.3.1.18
   Acetyl-CoA + beta-D-Galactoside -> CoA + 6-Acetyl-beta-D-galactoside  (cytosol)

23. Acetyl-CoA:2-deoxystreptamine-antibiotic N3'-acetyltransferase, EC 2.3.1.81
   Acetyl-CoA + 2-Deoxystreptamine antibiotic -> CoA + N3'-Acetyl-2-deoxystreptamine antibiotic  (cytosol)

24. Acetyl-CoA:carbon-dioxide ligase (ADP-forming), EC 6.4.1.2
   Acetyl-CoA + Carboxybiotin-carboxyl-carrier protein -> Malonyl-CoA + Holo-[carboxylase]  (cytosol)

25. biotin-carboxyl-carrier-protein:carbon-dioxide ligase (ADP-forming), EC 6.3.4.14
   ATP + H2CO3 + Holo-[carboxylase] <-> ADP + Phosphate + H+ + Carboxybiotin-carboxyl-carrier protein  (cytosol)

26. D-glucose O-acetyltransferase, EC 2.3.1.79
   Acetyl-CoA + D-Glucose -> CoA + 6-Acetyl-D-glucose  (cytosol)

27. Spermidine acetyltransferase (N8), EC 2.3.1.57
   Acetyl-CoA + Spermidine -> CoA + H+ + N8-Acetylspermidine  (cytosol)

28. Spermidine acetyltransferase (spermine), EC 2.3.1.57
   2 Acetyl-CoA + Spermine -> 2 CoA + 2 H+ + N1,N12-Diacetylspermine  (cytosol)

29. Acetyl-CoA:histone acetyltransferase, EC 2.3.1.48
   Acetyl-CoA + Histone-L-lysine -> CoA + Acetylhistone  (cytosol)

30. acetyl-CoA:phosphinothricin N-acetyltransferase, EC 2.3.1.183
   Acetyl-CoA + Phosphinothricin <-> CoA + N-Acetylphinothricin  (cytosol)

31. L-Glutamate:ferredoxin oxidoreductase (transaminating), EC 1.4.7.1
   2 L-Glutamate + Oxidizedferredoxin <-> 2-Oxoglutarate + L-Glutamine + 2 H+ + Reducedferredoxin  (cytosol)

32. 4-Hydroxy-L-glutamate:2-oxoglutarate aminotransferase, EC 2.6.1.23, 2.6.1.1
   2-Oxoglutarate + 4-Hydroxy-L-glutamate <-> L-Glutamate + 4-Hydroxy-2-oxoglutarate  (cytosol)

33. 10-Formyltetrahydrofolate:L-glutamate ligase (ADP-forming), EC 6.3.2.12, 6.3.2.17
   ATP + L-Glutamate + 10-Formyltetrahydrofolate -> ADP + Phosphate + H+ + 10-Formyl-THF-L-glutamate  (cytosol)

34. 10-Formyltetrahydrofolyl L-glutamate:L-glutamate gamma-ligase, EC 6.3.2.17
   ATP + L-Glutamate + 10-Formyl-THF-L-glutamate -> ADP + Phosphate + H+ + 10-Formyl-THF-polyglutamate  (cytosol)

35. Oxalosuccinate:NADP+ oxidoreductase (decarboxylating), EC 1.1.1.42
   NADPH + CO2 + 2-Oxoglutarate -> NADP + 2 H+ + Oxalosuccinate  (cytosol)

36. 2-oxoglutarate synthase (rev), EC 1.2.7.3
   CO2 + H+ + Succinyl-CoA + Reducedferredoxin <-> CoA + 2-Oxoglutarate + Oxidizedferredoxin  (cytosol)

37. rxn11732, EC 1.1.1.95
   NADH + 2-Oxoglutarate + H+ -> NAD + 2-Hydroxyglutarate  (cytosol)

38. Reduced ferredoxin:H+ oxidoreductase, EC 1.12.7.2
   2 Oxidizedferredoxin + H2 -> 2 H+ + 2 Reducedferredoxin  (cytosol)

39. Ferredoxin:NADP+ oxidoreductase, EC 1.18.1.2
   NADP + H+ + Reducedferredoxin <-> NADPH + Oxidizedferredoxin  (cytosol)

40. 2-oxobutanoate:ferredoxin 2-oxidoreductase (CoA-propionylating), EC 1.2.7.1, 1.2.7.2
   CoA + 2-Oxobutyrate + Oxidizedferredoxin <-> CO2 + H+ + Propionyl-CoA + Reducedferredoxin  (cytosol)

41. Phosphoenolpyruvate:protein-L-histidine N-pros-phosphotransferase, EC 2.7.3.9
   Pyruvate + H+ + Protein N-pros-phosphohistidine -> Phosphoenolpyruvate + Protein histidine  (cytosol)

42. UTP:pyruvate O2-phosphotransferase, EC 2.7.1.40
   UDP + Phosphoenolpyruvate -> Pyruvate + UTP  (cytosol)

43. PDH2, EC 1.2.7.1
   CoA + Pyruvate + FMN + H+ -> CO2 + Acetyl-CoA + FMNH2  (cytosol)

44. TMDSf, EC 2.1.1.45
   5-10-Methylenetetrahydrofolate + dUMP + FMNH2 <-> FMN + Tetrahydrofolate + dTMP  (cytosol)

45. 5,6,7,8-Tetrahydrofolate:NAD+ oxidoreductase, EC 1.5.1.3
   NAD + Tetrahydrofolate -> NADH + 3 H+ + Folate  (cytosol)

46. 5,6,7,8-Tetrahydrofolate:NADP+ oxidoreductase, EC 1.5.1.3
   NADP + Tetrahydrofolate -> NADPH + 3 H+ + Folate  (cytosol)

47. glycine-cleavage system (lipoamide) irreversible, mitochondrial, EC 2.1.2.10
   Tetrahydrofolate + S-aminomethyldihydrolipoamide <-> NH3 + 5-10-Methylenetetrahydrofolate + Dihydrolipoamide  (cytosol)

48. 5-Methyltetrahyfrofolate:(acceptor) oxidoreductase, EC 1.5.1.20, 1.7.99.5
   5-10-Methylenetetrahydrofolate + FADH2 <-> FAD + 5-Methyltetrahydrofolate  (cytosol)

49. 5,10-Methylenetetrahydrofolate:tRNA-UpsiC, EC 2.1.1.74
   5-10-Methylenetetrahydrofolate + FADH2 + tRNA UpsiC -> FAD + Tetrahydrofolate + tRNA TpsiC  (cytosol)

50. rxn90004, EC 2.7.1.40
   Pyruvate + dCTP <-> Phosphoenolpyruvate + dCDP  (cytosol)

51. ITP:pyruvate O2-phosphotransferase, EC 2.7.1.40
   Phosphoenolpyruvate + IDP -> Pyruvate + ITP  (cytosol)

52. rxn90005, EC 2.7.1.40
   Pyruvate + TTP <-> Phosphoenolpyruvate + dTDP  (cytosol)

53. ITP:D-fructose-6-phosphate 1-phosphotransferase, EC 2.7.1.11
   ITP + D-fructose-6-phosphate -> IDP + D-fructose-1,6-bisphosphate  (cytosol)

54. adentylate kinase (ITP), EC 2.7.4.3
   AMP + ITP <-> ADP + IDP  (cytosol)

55. ITP:Sedoheptulose 7-phosphate 1-phosphotransferase, EC 2.7.1.11
   ITP + Sedoheptulose7-phosphate -> IDP + Sedoheptulose 1,7-bisphosphate  (cytosol)

56. UTP:D-fructose-6-phosphate 1-phosphotransferase, EC 2.7.1.11
   UTP + D-fructose-6-phosphate -> UDP + D-fructose-1,6-bisphosphate  (cytosol)

57. UTP:Sedoheptulose 7-phosphate 1-phosphotransferase, EC 2.7.1.11
   UTP + Sedoheptulose7-phosphate -> UDP + Sedoheptulose 1,7-bisphosphate  (cytosol)

58. UDP-N-acetylglucosamine diphosphorylase, EC 2.7.7.23
   UTP + N-Acetyl-D-glucosamine1-phosphate <-> PPi + UDP-N-acetyl-D-galactosamine  (cytosol)

59. UDP-N-acetyl-D-galactosamine pyrophosphohydrolase (periplasm), EC 3.6.1.45
   H2O + UDP-N-acetyl-D-galactosamine -> UMP + N-Acetyl-D-galactosamine 1-phosphate  (cytosol)

60. UDPMurAc(oyl-L-Ala-D-gamma-Glu-L-Lys-D-Ala-D-Ala):undecaprenyl-, EC 2.7.8.13
   Undecaprenylphosphate + UDP-N-acetylmuramoyl-L-alanyl-D-glutamyl-L-lysyl-D-alanyl-D-alanine <-> UMP + N-acetylmuramoyl-L-alanyl-D-glutamyl-L-lysyl-D-alanyl-D-alanine-diphosphoundecaprenol  (cytosol)

61. UDP-N-acetylglucosamine-N-acetylmuramyl-(pentapeptide)pyrophosphoryl-undecaprenol N-acetylglucosamine transferase, EC 2.4.1.227
   UDP-N-acetylglucosamine + N-acetylmuramoyl-L-alanyl-D-glutamyl-L-lysyl-D-alanyl-D-alanine-diphosphoundecaprenol <-> UDP + Undecaprenyl-diphospho-N-acetylmuramoyl-(N-acetylglucosamine)-L-alanyl-D-glutamyl-L-lysyl-D-alanyl-D-alanine  (cytosol)

62. Undecaprenyl-diphospho-N-acetylmuramoyl-(N-acetylglucosamine)-, EC 6.3.1.2
   ATP + NH3 + Undecaprenyl-diphospho-N-acetylmuramoyl-(N-acetylglucosamine)-L-alanyl-D-glutamyl-L-lysyl-D-alanyl-D-alanine -> ADP + Phosphate + H+ + Undecaprenyl-diphospho-N-acetylmuramoyl-(N-acetylglucosamine)-L-alanyl-D-glutaminyl-L-lysyl-D-alanyl-D-alanine  (cytosol)

63. L-Alanyl-tRNA:UDP-N-acetylmuramoyl-L-alanyl-D-glutamyl-L-lysyl-D-, EC 2.3.2.10
   Undecaprenyl-diphospho-N-acetylmuramoyl-(N-acetylglucosamine)-L-alanyl-D-glutaminyl-L-lysyl-D-alanyl-D-alanine + 5 Glycyl-tRNA(Gly) -> 5 H+ + Undecaprenyl-diphospho-N-acetylmuramoyl-(N-acetylglucosamine)-L- alanyl-D-glutaminyl-L-lysyl-(glycyl)5-D-alanyl-D-alanine + 5 tRNA(Gly)  (cytosol)

64. L-Alanyl-tRNA:UDP-N-acetylmuramoyl-L-alanyl-D-glutamyl-L-lysyl-D-, EC 2.3.2.10
   4 H+ + Undecaprenyl-diphospho-N-acetylmuramoyl-(N-acetylglucosamine)-L- alanyl-D-isoglutaminyl-L-lysyl-(glycyl)5-D-alanyl-D-alanine + 5 tRNA(Gly) -> Undecaprenyl-diphospho-N-acetylmuramoyl-(N-acetylglucosamine)-L-alanyl-D-isoglutaminyl-L-lysyl-D-alanyl-D-alanine + 5 Glycyl-tRNA(Gly)  (cytosol)

65. L-Alanyl-tRNA:UDP-N-acetylmuramoyl-L-alanyl-D-glutamyl-L-lysyl-D-, EC 2.3.2.10
   Undecaprenyl-diphospho-N-acetylmuramoyl-(N-acetylglucosamine)-L-alanyl-D-glutaminyl-meso-2,6-diaminopimeloyl-D-alanyl-D-alanine + 5 Glycyl-tRNA(Gly) -> 5 H+ + Undecaprenyl-diphospho-N-acetylmuramoyl-(N-acetylglucosamine)-L- alanyl-D-glutaminyl-meso-2,6-diaminopimeloyl-(glycyl)5-D-alanyl-D- alanine + 5 tRNA(Gly)  (cytosol)

66. N-acetyl-D-galactosamine 1-phosphatase (periplasm), EC 3.1.3.10
   H2O + N-Acetyl-D-galactosamine 1-phosphate -> Phosphate + H+ + N-Acetyl-D-chondrosamine  (cytosol)

67. mevalonate kinase (utp), EC 2.7.1.36
   UTP + Mevalonic acid -> UDP + 5-phosphomevalonate  (cytosol)

68. (S)-2-Aceto-2-hydroxybutanoate pyruvate-lyase (carboxylating), EC 2.2.1.6
   2-Oxobutyrate + 2-Hydroxyethyl-ThPP -> TPP + 2-Aceto-2-hydroxybutanoate  (cytosol)

69. D-xylulose-5-phosphate:thiamin diphosphate, EC 2.2.1.1, 2.2.1.3
   TPP + D-Xylulose5-phosphate <-> Glyceraldehyde3-phosphate + 2-(1,2-Dihydroxyethyl)-TPP  (cytosol)

70. D-Sedoheptulose-7-phosphate:thiamin diphosphate, EC 2.2.1.1
   TPP + Sedoheptulose7-phosphate <-> ribose-5-phosphate + 2-(1,2-Dihydroxyethyl)-TPP  (cytosol)

71. CTP:Sedoheptulose 7-phosphate 1-phosphotransferase, EC 2.7.1.11
   CTP + Sedoheptulose7-phosphate -> CDP + Sedoheptulose 1,7-bisphosphate  (cytosol)

72. CTP:N-acylneuraminate cytidylyltransferase, EC 2.7.7.43
   CTP + N-Acylneuraminate -> PPi + CMP-N-acylneuraminate  (cytosol)

73. CDP-diacylglycerol synthetase (n-C12:0), EC 2.7.7.41
   CTP + 1,2-didodecanoyl-sn-glycerol 3-phosphate <-> PPi + CDP-1,2-didodecanoylglycerol  (cytosol)

74. Phosphatidylglycerol synthase (n-C12:0), EC 2.7.8.5
   Glycerol-3-phosphate + CDP-1,2-didodecanoylglycerol <-> CMP + Phosphatidylglycerophosphate didodecanoyl  (cytosol)

75. phosphatidylglycerol phosphate phosphatase (n-C14:0), EC 3.1.3.27
   H2O + Phosphatidylglycerophosphate didodecanoyl -> Phosphate + H+ + Phosphatidylglycerol didodecanoyl  (cytosol)

76. Phosphatidylserine syntase (n-C12:0), EC 2.7.8.8
   L-Serine + CDP-1,2-didodecanoylglycerol -> CMP + H+ + phosphatidylserine didodecanoyl  (cytosol)

77. Phosphatidylserine decarboxylase (n-C12:0), EC 4.1.1.65
   2 H+ + phosphatidylserine didodecanoyl <-> CO2 + phosphatidylethanolamine didodecanoyl  (cytosol)

78. CDP-diacylglycerol synthetase (n-C14:0), EC 2.7.7.41
   CTP + 1,2-ditetradecanoyl-sn-glycerol 3-phosphate <-> PPi + CDP-1,2-ditetradecanoylglycerol  (cytosol)

79. Phosphatidylglycerol synthase (n-C14:0), EC 2.7.8.5
   Glycerol-3-phosphate + CDP-1,2-ditetradecanoylglycerol <-> CMP + Phosphatidylglycerophosphate ditetradecanoyl  (cytosol)

80. phosphatidylglycerol phosphate phosphatase (n-C14:0), EC 3.1.3.27
   H2O + Phosphatidylglycerophosphate ditetradecanoyl -> Phosphate + H+ + Phosphatidylglycerol ditetradecanoyl  (cytosol)

81. Phosphatidylserine syntase (n-C14:0), EC 2.7.8.8
   L-Serine + CDP-1,2-ditetradecanoylglycerol -> CMP + H+ + phosphatidylserine ditetradecanoyl  (cytosol)

82. Phosphatidylserine decarboxylase (n-C14:0), EC 4.1.1.65
   2 H+ + phosphatidylserine ditetradecanoyl <-> CO2 + phosphatidylethanolamine ditetradecanoyl  (cytosol)

83. CDP-diacylglycerol synthetase (n-C14:1), EC 2.7.7.41
   CTP + 1,2-ditetradec-7-enoyl-sn-glycerol 3-phosphate <-> PPi + CDP-1,2-ditetradec-7-enoylglycerol  (cytosol)

84. Phosphatidylglycerol synthase (n-C14:1), EC 2.7.8.5
   Glycerol-3-phosphate + CDP-1,2-ditetradec-7-enoylglycerol <-> CMP + Phosphatidylglycerophosphate ditetradec-7-enoyl  (cytosol)

85. phosphatidylglycerol phosphate phosphatase (n-C14:1), EC 3.1.3.27
   H2O + Phosphatidylglycerophosphate ditetradec-7-enoyl -> Phosphate + H+ + Phosphatidylglycerol ditetradec-7-enoyl  (cytosol)

86. Phosphatidylserine syntase (n-C14:1), EC 2.7.8.8
   L-Serine + CDP-1,2-ditetradec-7-enoylglycerol -> CMP + H+ + phosphatidylserine ditetradec-7-enoyl  (cytosol)

87. Phosphatidylserine decarboxylase (n-C14:1), EC 4.1.1.65
   2 H+ + phosphatidylserine ditetradec-7-enoyl <-> CO2 + phosphatidylethanolamine ditetradec-7-enoyl  (cytosol)

88. CDP-diacylglycerol synthetase (n-C16:0), EC 2.7.7.41
   CTP + 1,2-dihexadecanoyl-sn-glycerol 3-phosphate <-> PPi + CDP-1,2-dihexadecanoylglycerol  (cytosol)

89. Phosphatidylglycerol synthase (n-C16:0), EC 2.7.8.5
   Glycerol-3-phosphate + CDP-1,2-dihexadecanoylglycerol -> CMP + Phosphatidylglycerophosphate dihexadecanoyl  (cytosol)

90. phosphatidylglycerol phosphate phosphatase (n-C16:0), EC 3.1.3.27
   H2O + Phosphatidylglycerophosphate dihexadecanoyl -> Phosphate + H+ + Phosphatidylglycerol dihexadecanoyl  (cytosol)

91. Phosphatidylserine syntase (n-C16:0), EC 2.7.8.8
   L-Serine + CDP-1,2-dihexadecanoylglycerol -> CMP + H+ + phosphatidylserine dihexadecanoyl  (cytosol)

92. Phosphatidylserine decarboxylase (n-C16:0), EC 4.1.1.65
   2 H+ + phosphatidylserine dihexadecanoyl <-> CO2 + phosphatidylethanolamine dihexadecanoyl  (cytosol)

93. CDP-diacylglycerol synthetase (n-C16:1), EC 2.7.7.41
   CTP + 1,2-dihexadec-9-enoyl-sn-glycerol 3-phosphate <-> PPi + CDP-1,2-dihexadec-9-enoylglycerol  (cytosol)

94. Phosphatidylglycerol synthase (n-C16:1), EC 2.7.8.5
   Glycerol-3-phosphate + CDP-1,2-dihexadec-9-enoylglycerol <-> CMP + Phosphatidylglycerophosphate dihexadec-9-enoyl  (cytosol)

95. phosphatidylglycerol phosphate phosphatase (n-C16:1), EC 3.1.3.27
   H2O + Phosphatidylglycerophosphate dihexadec-9-enoyl -> Phosphate + H+ + Phosphatidylglycerol dihexadec-9-enoyl  (cytosol)

96. cyclopropane fatty acid synthase (Phosphatidylglycerol, n-C16:0), EC 2.1.1.79
   2 S-Adenosyl-L-methionine + Phosphatidylglycerol dihexadec-9-enoyl -> 2 S-Adenosyl-homocysteine + 2 H+ + cyclopropane phosphatidylglycerol dihexadec-9,10-cyclo-anoyl  (cytosol)

97. Phosphatidylserine syntase (n-C16:1), EC 2.7.8.8
   L-Serine + CDP-1,2-dihexadec-9-enoylglycerol -> CMP + H+ + phosphatidylserine dihexadec-9-enoyl  (cytosol)

98. Phosphatidylserine decarboxylase (n-C16:1), EC 4.1.1.65
   2 H+ + phosphatidylserine dihexadec-9-enoyl <-> CO2 + phosphatidylethanolamine dihexadec-9enoyl  (cytosol)

99. cyclopropane fatty acid synthase (Phosphatidylethanolamine, n-C16:0), EC 2.1.1.79
   2 S-Adenosyl-L-methionine + phosphatidylethanolamine dihexadec-9enoyl -> 2 S-Adenosyl-homocysteine + 3 H+ + cyclopropane phosphatidylethanolamine dihexadec-9,10-cyclo-anoyl  (cytosol)

100. CDP-diacylglycerol synthetase (n-C18:0), EC 2.7.7.41
   CTP + 1,2-dioctadecanoyl-sn-glycerol 3-phosphate <-> PPi + CDP-1,2-dioctadecanoylglycerol  (cytosol)

101. Phosphatidylglycerol synthase (n-C18:0), EC 2.7.8.5
   Glycerol-3-phosphate + CDP-1,2-dioctadecanoylglycerol <-> CMP + Phosphatidylglycerophosphate dioctadecanoyl  (cytosol)

102. phosphatidylglycerol phosphate phosphatase (n-C18:0), EC 3.1.3.27
   H2O + Phosphatidylglycerophosphate dioctadecanoyl -> Phosphate + H+ + Phosphatidylglycerol dioctadecanoyl  (cytosol)

103. Phosphatidylserine syntase (n-C18:0), EC 2.7.8.8
   L-Serine + CDP-1,2-dioctadecanoylglycerol -> CMP + H+ + phosphatidylserine dioctadecanoyl  (cytosol)

104. Phosphatidylserine decarboxylase (n-C18:0), EC 4.1.1.65
   2 H+ + phosphatidylserine dioctadecanoyl <-> CO2 + phosphatidylethanolamine dioctadecanoyl  (cytosol)

105. CDP-diacylglycerol synthetase (n-C18:1), EC 2.7.7.41
   CTP + 1,2-dioctadec-11-enoyl-sn-glycerol 3-phosphate <-> PPi + CDP-1,2-dioctadec-11-enoylglycerol  (cytosol)

106. Phosphatidylglycerol synthase (n-C18:1), EC 2.7.8.5
   Glycerol-3-phosphate + CDP-1,2-dioctadec-11-enoylglycerol <-> CMP + Phosphatidylglycerophosphate dioctadec-11-enoyl  (cytosol)

107. phosphatidylglycerol phosphate phosphatase (n-C18:1), EC 3.1.3.27
   H2O + Phosphatidylglycerophosphate dioctadec-11-enoyl -> Phosphate + H+ + Phosphatidylglycerol dioctadec-11-enoyl  (cytosol)

108. cyclopropane fatty acid synthase (Phosphatidylglycerol, n-C18:0), EC 2.1.1.79
   2 S-Adenosyl-L-methionine + Phosphatidylglycerol dioctadec-11-enoyl -> 2 S-Adenosyl-homocysteine + 2 H+ + cyclopropane phosphatidylglycerol dioctadec-11,12-cyclo-anoyl  (cytosol)

109. Phosphatidylserine syntase (n-C18:1), EC 2.7.8.8
   L-Serine + CDP-1,2-dioctadec-11-enoylglycerol -> CMP + H+ + phosphatidylserine dioctadec-11-enoyl  (cytosol)

110. Phosphatidylserine decarboxylase (n-C18:1), EC 4.1.1.65
   2 H+ + phosphatidylserine dioctadec-11-enoyl <-> CO2 + phosphatidylethanolamine dioctadec-11-enoyl  (cytosol)

111. cyclopropane fatty acid synthase (Phosphatidylethanolamine, n-C18:0), EC 2.1.1.79
   2 S-Adenosyl-L-methionine + phosphatidylethanolamine dioctadec-11-enoyl -> 2 S-Adenosyl-homocysteine + 3 H+ + cyclopropane phosphatidylethanolamine dioctadec-11,12-cyclo-anoyl  (cytosol)

112. ribonucleoside-triphosphate reductase (CTP) (flavodoxin)
   CTP + flavodoxin (reduced) <-> H2O + dCTP + flavodoxin (oxidized)  (cytosol)

113. flavodoxin reductase (NADPH), EC 1.18.1.2
   NADPH + H+ + flavodoxin (oxidized) <-> NADP + flavodoxin (reduced)  (cytosol)

114. ribonucleoside-triphosphate reductase (ATP) (flavodoxin)
   ATP + flavodoxin (reduced) <-> H2O + dATP + flavodoxin (oxidized)  (cytosol)

115. rxn90003, EC 2.7.2.3
   H+ + dATP + 3-Phosphoglycerate <-> dADP + 1,3-Bisphospho-D-glycerate  (cytosol)

116. rxn90002, EC 2.7.2.3
   H+ + 3-Phosphoglycerate + dGTP <-> 1,3-Bisphospho-D-glycerate + dGDP  (cytosol)

117. phosphopantothenate-cysteine ligase, EC 6.3.2.5
   CTP + L-Cysteine + 4-phosphopantothenate -> Phosphate + H+ + CDP + (R)-4'-Phosphopantothenoyl-L-cysteine  (cytosol)

118. isoheptadecanoyl-phosphatidate cytidylyltransferase, EC 2.7.7.41
   CTP + 1,2-diisoheptadecanoyl-sn-glycerol 3-phosphate <-> PPi + CDP-1,2-diisoheptadecanoylglycerol  (cytosol)

119. isoheptadecanoyl-CDPdiacylglycerol-serine O-phosphatidyltransferase, EC 2.7.8.8
   L-Serine + CDP-1,2-diisoheptadecanoylglycerol -> CMP + H+ + Diisoheptadecanoylphosphatidylserine  (cytosol)

120. isoheptadecanoyl-CDPdiacylglycerol:sn-glycerol-3-phosphate 3-phosphatidyltransferase, EC 2.7.8.5
   Glycerol-3-phosphate + CDP-1,2-diisoheptadecanoylglycerol -> CMP + Diisoheptadecanoylphosphatidylglycerophosphate  (cytosol)

121. isoheptadecanoyl-Phosphatidylglycerophosphate phosphohydrolase, EC 3.1.3.27
   H2O + Diisoheptadecanoylphosphatidylglycerophosphate -> Phosphate + H+ + Diisoheptadecanoylphosphatidylglycerol  (cytosol)

122. anteisoheptadecanoyl-phosphatidate cytidylyltransferase, EC 2.7.7.41
   CTP + 1,2-dianteisoheptadecanoyl-sn-glycerol 3-phosphate <-> PPi + CDP-1,2-dianteisoheptadecanoylglycerol  (cytosol)

123. anteisoheptadecanoyl-CDPdiacylglycerol-serine O-phosphatidyltransferase, EC 2.7.8.8
   L-Serine + CDP-1,2-dianteisoheptadecanoylglycerol -> CMP + H+ + Dianteisoheptadecanoylphosphatidylserine  (cytosol)

124. anteisoheptadecanoyl-CDPdiacylglycerol:sn-glycerol-3-phosphate 3-phosphatidyltransferase, EC 2.7.8.5
   Glycerol-3-phosphate + CDP-1,2-dianteisoheptadecanoylglycerol -> CMP + Dianteisoheptadecanoylphosphatidylglycerophosphate  (cytosol)

125. anteisoheptadecanoyl-Phosphatidylglycerophosphate phosphohydrolase, EC 3.1.3.27
   H2O + Dianteisoheptadecanoylphosphatidylglycerophosphate -> Phosphate + H+ + Dianteisoheptadecanoylphosphatidylglycerol  (cytosol)

126. isotetradecanoyl-phosphatidate cytidylyltransferase, EC 2.7.7.41
   CTP + 1,2-diisotetradecanoyl-sn-glycerol 3-phosphate <-> PPi + CDP-1,2-diisotetradecanoylglycerol  (cytosol)

127. isotetradecanoyl-CDPdiacylglycerol-serine O-phosphatidyltransferase, EC 2.7.8.8
   L-Serine + CDP-1,2-diisotetradecanoylglycerol -> CMP + H+ + Diisotetradecanoylphosphatidylserine  (cytosol)

128. isotetradecanoyl-CDPdiacylglycerol:sn-glycerol-3-phosphate 3-phosphatidyltransferase, EC 2.7.8.5
   Glycerol-3-phosphate + CDP-1,2-diisotetradecanoylglycerol -> CMP + Diisotetradecanoylphosphatidylglycerophosphate  (cytosol)

129. isotetradecanoyl-Phosphatidylglycerophosphate phosphohydrolase, EC 3.1.3.27
   H2O + Diisotetradecanoylphosphatidylglycerophosphate -> Phosphate + H+ + Diisotetradecanoylphosphatidylglycerol  (cytosol)

130. isopentadecanoyl-phosphatidate cytidylyltransferase, EC 2.7.7.41
   CTP + 1,2-diisopentadecanoyl-sn-glycerol 3-phosphate <-> PPi + CDP-1,2-diisopentadecanoylglycerol  (cytosol)

131. isopentadecanoyl-CDPdiacylglycerol-serine O-phosphatidyltransferase, EC 2.7.8.8
   L-Serine + CDP-1,2-diisopentadecanoylglycerol -> CMP + H+ + Diisopentadecanoylphosphatidylserine  (cytosol)

132. isopentadecanoyl-CDPdiacylglycerol:sn-glycerol-3-phosphate 3-phosphatidyltransferase, EC 2.7.8.5
   Glycerol-3-phosphate + CDP-1,2-diisopentadecanoylglycerol -> CMP + Diisopentadecanoylphosphatidylglycerophosphate  (cytosol)

133. isopentadecanoyl-Phosphatidylglycerophosphate phosphohydrolase, EC 3.1.3.27
   H2O + Diisopentadecanoylphosphatidylglycerophosphate -> Phosphate + H+ + Diisopentadecanoylphosphatidylglycerol  (cytosol)

134. anteisopentadecanoyl-phosphatidate cytidylyltransferase, EC 2.7.7.41
   CTP + 1,2-dianteisopentadecanoyl-sn-glycerol 3-phosphate <-> PPi + CDP-1,2-dianteisopentadecanoylglycerol  (cytosol)

135. anteisopentadecanoyl-CDPdiacylglycerol-serine O-phosphatidyltransferase, EC 2.7.8.8
   L-Serine + CDP-1,2-dianteisopentadecanoylglycerol -> CMP + H+ + Dianteisopentadecanoylphosphatidylserine  (cytosol)

136. anteisopentadecanoyl-CDPdiacylglycerol:sn-glycerol-3-phosphate 3-phosphatidyltransferase, EC 2.7.8.5
   Glycerol-3-phosphate + CDP-1,2-dianteisopentadecanoylglycerol -> CMP + Dianteisopentadecanoylphosphatidylglycerophosphate  (cytosol)

137. anteisopentadecanoyl-Phosphatidylglycerophosphate phosphohydrolase, EC 3.1.3.27
   H2O + Dianteisopentadecanoylphosphatidylglycerophosphate -> Phosphate + H+ + Dianteisopentadecanoylphosphatidylglycerol  (cytosol)

138. isohexadecanoyl-phosphatidate cytidylyltransferase, EC 2.7.7.41
   CTP + 1,2-diisohexadecanoyl-sn-glycerol 3-phosphate <-> PPi + CDP-1,2-diisohexadecanoylglycerol  (cytosol)

139. isohexadecanoyl-CDPdiacylglycerol-serine O-phosphatidyltransferase, EC 2.7.8.8
   L-Serine + CDP-1,2-diisohexadecanoylglycerol -> CMP + H+ + Diisohexadecanoylphosphatidylserine  (cytosol)

140. isohexadecanoyl-CDPdiacylglycerol:sn-glycerol-3-phosphate 3-phosphatidyltransferase, EC 2.7.8.5
   Glycerol-3-phosphate + CDP-1,2-diisohexadecanoylglycerol -> CMP + Diisohexadecanoylphosphatidylglycerophosphate  (cytosol)

141. isohexadecanoyl-Phosphatidylglycerophosphate phosphohydrolase, EC 3.1.3.27
   H2O + Diisohexadecanoylphosphatidylglycerophosphate -> Phosphate + H+ + Diisohexadecanoylphosphatidylglycerol  (cytosol)

142. D-Glucose-6-phosphate ketol-isomerase, EC 5.3.1.9
   D-glucose-6-phosphate <-> D-fructose-6-phosphate  (cytosol)

143. D-Mannose-6-phosphate ketol-isomerase, EC 5.3.1.8
   D-mannose-6-phosphate <-> D-fructose-6-phosphate  (cytosol)

144. trans-1,2-dihydrobenzene-1,2-diol:NADP+ oxidoreductase, EC 1.3.1.20
   NADP + trans-1,2-Dihydrobenzene-1,2-diol -> NADPH + H+ + Catechol  (cytosol)

145. Glycerophosphodiester glycerophosphohydrolase, EC 3.1.4.46
   H2O + Glycerophosphodiester -> Alcohol + Glycerol-3-phosphate  (cytosol)

146. thiol-containing-reductant:hydroperoxide oxidoreductase, EC 1.11.1.15
   H2O + Alcohol + R-S-S-R -> 2 RSH + ROOH  (cytosol)

147. thiol-containing-reductant:hydroperoxide oxidoreductase, EC 1.11.1.15
   2 RSH + ROOH <-> H2O + ROH + R-S-S-R  (cytosol)

148. G3POA_BS, EC 2.3.1.15
   Glycerol-3-phosphate + 0.1 Palmitoyl-CoA + 0.03 strcoa + 0.03 Myristoyl-CoA + 0.07 fa11coa + 0.17 fa12coa + 0.01 fa1coa + 0.2 fa3coa + 0.34 fa4coa + 0.05 fa6coa <-> CoA + 0.01 1ag3p_BS  (cytosol)

149. glycerol-3-phosphate O-acyltransferase, EC 2.3.1.15
   Glycerol-3-phosphate + 0.1 Palmitoyl-CoA + 0.03 strcoa + 0.03 Myristoyl-CoA + 0.07 Iso-C17:0 CoA + 0.17 Anteiso-C17:0 CoA + 0.01 Iso-C14:0 CoA + 0.2 Iso-C15:0 CoA + 0.34 Anteiso-C15:0 CoA + 0.05 Iso-C16:0 CoA <-> CoA + 0.01 1ag3p_BS  (cytosol)

150. glycerol-3-phosphate acyltransferase (C12:0), EC 2.3.1.15
   Glycerol-3-phosphate + Dodecanoyl-ACP -> ACP + 1-dodecanoyl-sn-glycerol 3-phosphate  (cytosol)

151. tetradecanoyl-ACP:[acyl-carrier-protein] transferase, EC 2.3.1.1
   CoA + Myristoyl-ACP <-> Myristoyl-CoA + ACP  (cytosol)

152. myristoyl-glycerol-3-phosphate O-acyltransferase, EC 2.3.1.15
   Glycerol-3-phosphate + Myristoyl-CoA -> CoA + 1-tetradecanoyl-sn-glycerol 3-phosphate  (cytosol)

153. 1-tetradecanoyl-sn-glycerol 3-phosphate O-acyltransferase (n-C14:0), EC 2.3.1.51
   Myristoyl-ACP + 1-tetradecanoyl-sn-glycerol 3-phosphate -> ACP + 1,2-ditetradecanoyl-sn-glycerol 3-phosphate  (cytosol)

154. 1-tetradec-7-enoyl-sn-glycerol 3-phosphate O-acyltransferase (n-C14:1), EC 2.3.1.51
   Tetradecenoyl-ACP + 1-tetradec-7-enoyl-sn-glycerol 3-phosphate <-> ACP + 1,2-ditetradec-7-enoyl-sn-glycerol 3-phosphate  (cytosol)

155. 1-octadec-7-enoyl-sn-glycerol 3-phosphate O-acyltransferase (n-C18:1), EC 2.3.1.51
   Octadecenoyl-ACP + 1-octadec-11-enoyl-sn-glycerol 3-phosphate <-> ACP + 1,2-dioctadec-11-enoyl-sn-glycerol 3-phosphate  (cytosol)